# Sulfurimonas lithotrophica GYSZ_1

Carbohydrate-active enzymes of this genome, by CAZy family (locus or protein name [GenBank protein]).
Taxonomy ID: 2590022
Lineage: cellular organisms; Bacteria; Pseudomonadati; Campylobacterota; Epsilonproteobacteria; Campylobacterales; Sulfurimonadaceae; Sulfurimonas
Glycoside Hydrolases (GH) in 9 proteins; GlycosylTransferases (GT) in 23 proteins; Carbohydrate Esterases (CE) in 1 proteins; Carbohydrate-Binding Modules (CBM) in 1 proteins

GH3 (1): FJR48_05165 [QFR50438.1]
GH19 (1): FJR48_11805 [QFR50373.1]
GH23 (3): FJR48_05380 [QFR49187.1]; FJR48_09650 (MltF) [QFR49973.1]; FJR48_05000 [QFR49116.1]
GH23+CBM50+CBM50 (1): FJR48_05820 [QFR50445.1]
GH73 (1): FJR48_06970 [QFR49485.1]
GH102 (1): FJR48_07040 [QFR49499.1]
GHnc (1): FJR48_05195 [QFR49152.1]
GT2 (7): FJR48_02570 [QFR48666.1]; FJR48_02560 [QFR48664.1]; FJR48_02565 [QFR48665.1]; FJR48_02550 [QFR48662.1]; FJR48_03685 [QFR48867.1]; FJR48_10775 [QFR50186.1]; FJR48_02545 [QFR48661.1]
GT4 (2): FJR48_03805 [QFR48891.1]; FJR48_03855 [QFR48900.1]
GT9 (3): FJR48_02590 (WaaF) [QFR50413.1]; FJR48_02575 [QFR48667.1]; FJR48_02595 (WaaC) [QFR48670.1]
GT19 (1): FJR48_05150 [QFR49145.1]
GT28 (1): FJR48_01550 (MurG) [QFR48478.1]
GT30 (1): FJR48_03015 [QFR48745.1]
GT51 (2): FJR48_10915 [QFR50212.1]; FJR48_05540 [QFR49218.1]
GT66 (1): FJR48_03690 [QFR48868.1]
GT119 (2): FJR48_07720 [QFR49628.1]; FJR48_01545 [QFR48477.1]
GT121 (1): FJR48_02555 [QFR48663.1]
GTnc (2): FJR48_02470 [QFR48647.1]; FJR48_02520 [QFR48656.1]
CE11 (1): FJR48_07265 [QFR49542.1]